A KEGG organism pathway
Organism: Temnothorax longispinosus (Eukaryotes > Animals > Insects > Hymenoptera)
Derived from the reference map by orthology, which does not show that the pathway is active here.
Only part of this genome's gene assignments is listed here.

Reactions:
  Malonyl-[acp] methyl ester => 3-Ketoglutaryl-[acp] methyl ester. Malonyl-[acp] methyl ester + Malonyl-[acyl-carrier protein] <=> 3-Ketoglutaryl-[acp] methyl ester + CO2 + Acyl-carrier protein (R10115, EC 2.3.1.179). Catalysed by 3-oxoacyl-[acyl-carrier-protein] synthase II: 139817295.
  Glutaryl-[acp] methyl ester => 3-Ketopimeloyl-[acp] methyl ester. Glutaryl-[acp] methyl ester + Malonyl-[acyl-carrier protein] <=> 3-Ketopimeloyl-[acp] methyl ester + CO2 + Acyl-carrier protein (R10119, EC 2.3.1.179). Catalysed by 3-oxoacyl-[acyl-carrier-protein] synthase II: 139817295.
  Biotin => Biotinyl-5'-AMP. ATP + Biotin <=> Diphosphate + Biotinyl-5'-AMP (R01074, EC 6.3.4.10, 6.3.4.11, 6.3.4.15, 6.3.4.9). Catalysed by biotin---protein ligase: Hcs (139810950).
  Biotinyl-5'-AMP => Holo-[carboxylase]. Biotinyl-5'-AMP + Apo-[carboxylase] <=> AMP + Holo-[carboxylase] (R05145, EC 6.3.4.10, 6.3.4.11, 6.3.4.15, 6.3.4.9). Catalysed by biotin---protein ligase: Hcs.

Name of this pathway: Biotin metabolism - Temnothorax longispinosus
KEGG pathway tln00780
Class: Metabolism > Metabolism of cofactors and vitamins

Biotin (vitamin H or vitamin B7) is the essential cofactor of biotin-dependent carboxylases, such as pyruvate carboxylase and acetyl-CoA carboxylase. Mammals cannot synthesize biotin, while in bacteria, fungi, and plants it is synthesized from pimelate thioester through different pathways. In E. coli and many organisms, pimelate thioester is derived from malonyl-ACP. The pathway starts with the methylation to malonyl-ACP methyl ester, followed by the fatty acid chain elongation cycle to form pimeloyl-ACP methyl ester, which is then demethylated to form pimeloyl-ACP. Pimeloyl-ACP is converted to biotin through the final four steps in the biotin bicyclic ring assembly, which are conserved among biotin-producing organisms. In B. subtilis, biotin is derived from pimeloyl-ACP formed by oxidative cleavage of long-chain acyl-ACPs. Some bacteria synthesize biotin from pimeloyl-CoA derived from pimelate. Biotin is covalently attached to biotin-dependent carboxylase by biotin protein ligase, also known as holocarboxylase synthase in mammals, to form an active holocarboxylase. After degradation of the biotinylated carboxylase into biocytin, it is further degraded by biotinidase to release free biotin, which is recycled in holocarboxylase synthesis. Biotin is catabolized by beta-oxidation of the valeric acid side chain or oxidation of sulfur in the heterocyclic ring.
